S-adenosylmethioninamine biosynthesis in Duganella phyllosphaerae

Class: Amine and polyamine biosynthesis. Proteins placed by automatic annotation (unreviewed entries).

Sub-pathway: S-adenosylmethioninamine from S-adenosyl-L-methionine
Step 1 of 1: adenosylmethionine decarboxylase (EC 4.1.1.50). Genes: speH (DUPY_35070, A0A1E7WGR2)
  S-adenosyl-L-methionine + H(+) = S-adenosyl 3-(methylsulfanyl)propylamine + CO2 [RHEA:15981]
